A KEGG organism pathway
Organism: Bacillus altitudinis (Prokaryotes > Bacteria > Bacilli > Bacillus)
Projected from a reference pathway through KEGG orthologs, so not all of it need apply to this organism.

## Reaction sequence 1
1) D-Glucose 1-phosphate => dTDP-glucose. dTTP + D-Glucose 1-phosphate <=> Diphosphate + dTDP-glucose (R02328, EC 2.7.7.24). Catalysed by glucose-1-phosphate thymidylyltransferase: CFN77_18110.
2) dTDP-glucose => dTDP-4-oxo-6-deoxy-D-glucose. dTDP-glucose <=> dTDP-4-oxo-6-deoxy-D-glucose + H2O (R06513, EC 4.2.1.46). Catalysed by dTDP-glucose 4,6-dehydratase: rfbB (CFN77_18105).
3) dTDP-4-oxo-6-deoxy-D-glucose <=> dTDP-4-dehydro-beta-L-rhamnose (R06514, EC 5.1.3.13). Catalysed by dTDP-4-dehydrorhamnose 3,5-epimerase: CFN77_18095.
4) dTDP-4-dehydro-beta-L-rhamnose => dTDP-L-rhamnose. dTDP-L-rhamnose + NADP+ <=> dTDP-4-dehydro-beta-L-rhamnose + NADPH + H+ (R02777, EC 1.1.1.133). Catalysed by dTDP-4-dehydrorhamnose reductase: rfbD (CFN77_18100).

Name of this pathway: Polyketide sugar unit biosynthesis - Bacillus altitudinis
KEGG pathway balt00523
Class: Metabolism > Metabolism of terpenoids and polyketides

## Modules complete in this genome
  dTDP-L-Rha biosynthesis, Glc-1P => dTDP-L-Rha (M00793)
